DUMP biosynthesis in Mycobacterium nonchromogenicum

Class: Pyrimidine metabolism. Proteins placed by automatic annotation (unreviewed entries).

Sub-pathway: dUMP from dCTP
Step 1 of 1: dCTP deaminase (dUMP-forming) (EC 3.5.4.30). Genes: dcd (AWC18_01205, A0A1X1Z543)
  dCTP + 2 H2O = dUMP + NH4(+) + diphosphate [RHEA:19205]

Sub-pathway: dUMP from dCTP (dUTP route)
Step 2 of 2: dUTP diphosphatase (EC 3.6.1.23). Genes: dut (AWC18_08005, A0A1X1ZFG6)
  dUTP + H2O = dUMP + diphosphate + H(+) [RHEA:10248]
